# augustus_masked-scaffold02334-abinit-gene-0.1 targets (part 3 of 4)

Organism: Castanea mollissima
Source: PlantRegMap

Genes with the motif in their promoter, continued:
augustus_masked-scaffold11542-abinit-gene-0.2 augustus_masked-scaffold00100-abinit-gene-1.3 maker-scaffold05349-snap-gene-0.30 snap_masked-scaffold03694-abinit-gene-0.6 snap_masked-scaffold02427-abinit-gene-0.19 g69064 maker-scaffold03091-augustus-gene-0.21 augustus_masked-scaffold26455-abinit-gene-0.1 maker-scaffold31574-snap-gene-0.3 g76190 maker-scaffold05224-snap-gene-0.18 g9069 maker-scaffold00995-augustus-gene-0.36 g48092 g28399 g31908 maker-scaffold20208-snap-gene-0.4 g78468 g36788 g44434 augustus_masked-scaffold01355-abinit-gene-0.8 g23670 g28155 g72630 augustus_masked-scaffold00073-abinit-gene-1.4
g51027 g14948 maker-scaffold03564-augustus-gene-0.15 g36755 g80315 g15814 g50956 snap_masked-scaffold31522-abinit-gene-0.6 g55280 snap_masked-scaffold00423-abinit-gene-0.16 g38159 snap_masked-scaffold36491-abinit-gene-0.2 g43648 g68074 maker-scaffold10824-augustus-gene-0.13 g67587 maker-scaffold10014-snap-gene-0.12 g53624 g22013 snap_masked-scaffold38311-abinit-gene-0.1 g8359 g30020 maker-scaffold01728-augustus-gene-0.27 augustus_masked-scaffold03655-abinit-gene-0.3 augustus_masked-scaffold02392-abinit-gene-0.0
g34102 g50748 maker-scaffold02737-snap-gene-0.27 snap_masked-scaffold02225-abinit-gene-0.17 snap_masked-scaffold16167-abinit-gene-0.6 g60664 snap_masked-scaffold04212-abinit-gene-0.20 maker-scaffold00392-snap-gene-1.26 augustus_masked-scaffold01149-abinit-gene-0.11 g8112 g53954 maker-scaffold01386-augustus-gene-0.47 g39360 g42049 g3940 maker-scaffold03191-snap-gene-0.20 maker-scaffold09572-augustus-gene-0.11 g48619 g15218 maker-scaffold28034-augustus-gene-0.2 g43193 maker-scaffold02940-augustus-gene-0.17 augustus_masked-scaffold02923-abinit-gene-0.9 g53436 g37610
maker-scaffold00259-snap-gene-0.40 g76325 snap_masked-scaffold10769-abinit-gene-0.5 g40108 maker-scaffold14432-snap-gene-0.9 maker-scaffold25410-augustus-gene-0.3 g73607 g60012 maker-scaffold01653-augustus-gene-0.32 augustus_masked-scaffold06509-abinit-gene-0.3 g56515 g8804 maker-scaffold00721-snap-gene-0.26 g8709 augustus_masked-scaffold01748-abinit-gene-0.5 maker-scaffold01377-augustus-gene-0.29 g76525 g26433 g55496 g77674 g71615 g13554 g62197 g34785 maker-scaffold05946-augustus-gene-0.9
g40289 augustus_masked-scaffold08156-abinit-gene-0.4 augustus_masked-scaffold22635-abinit-gene-0.0 g52130 augustus_masked-scaffold02141-abinit-gene-0.1 g42701 g18697 g37084 maker-scaffold09896-snap-gene-0.12 g35403 g75867 g34985 g3536 g75631 g1737 g37534 g75419 snap_masked-scaffold02594-abinit-gene-0.13 g73349 augustus_masked-scaffold00245-abinit-gene-0.0 g66824 g75778 maker-scaffold15698-snap-gene-0.0 g8229 g78265
maker-scaffold00002-augustus-gene-0.40 g71187 g24267 snap_masked-scaffold00258-abinit-gene-0.39 maker-scaffold37437-snap-gene-0.6 g71018 g53389 augustus_masked-scaffold00956-abinit-gene-0.9 g64873 maker-scaffold08136-snap-gene-0.13 augustus_masked-scaffold22073-abinit-gene-0.1 g67925 g75644 snap_masked-scaffold00801-abinit-gene-0.35 g18783 g19760 g50917 augustus_masked-scaffold09971-abinit-gene-0.2 g18251 g55175 g62634 g54357 g2733 maker-scaffold00791-snap-gene-0.38 maker-scaffold04470-augustus-gene-0.20
g56976 g77746 g17137 g5122 maker-scaffold10100-snap-gene-0.18 g22343 g61515 g59790 g18590 g76789 g6746 augustus_masked-scaffold06226-abinit-gene-0.3 g64864 g4391 augustus_masked-scaffold08551-abinit-gene-0.0 maker-scaffold01606-augustus-gene-0.25 g49086 g73856 maker-scaffold00207-snap-gene-0.26 g75626 g75092 augustus_masked-scaffold06930-abinit-gene-0.6 g65861 g64724 g34223
g70271 g79482 snap_masked-scaffold02721-abinit-gene-0.15 snap_masked-scaffold03248-abinit-gene-0.4 maker-scaffold05343-augustus-gene-0.14 g42192 snap_masked-scaffold00136-abinit-gene-1.25 snap_masked-scaffold21249-abinit-gene-0.6 maker-scaffold05297-augustus-gene-0.9 g77211 g80343 g74208 g75203 augustus_masked-scaffold00563-abinit-gene-0.6 augustus_masked-scaffold22526-abinit-gene-0.1 maker-scaffold07703-snap-gene-0.8 g78925 maker-scaffold26644-augustus-gene-0.4 g38903 g32928 g78582 maker-scaffold00166-snap-gene-1.46 g15840 g10288 augustus_masked-scaffold00406-abinit-gene-0.9
g65883 augustus_masked-scaffold00732-abinit-gene-0.8 maker-scaffold01311-augustus-gene-0.28 g46262 g51658 g76952 maker-scaffold12944-augustus-gene-0.4 maker-scaffold00248-snap-gene-1.11 g52903 maker-scaffold02688-snap-gene-0.25 g67374 maker-scaffold04411-snap-gene-0.16 maker-scaffold05730-snap-gene-0.21 g78744 snap_masked-scaffold01448-abinit-gene-0.11 maker-scaffold08197-augustus-gene-0.9 g56117 augustus_masked-scaffold16588-abinit-gene-0.0 augustus_masked-scaffold02965-abinit-gene-0.4 g72711 g74457 maker-scaffold04889-snap-gene-0.33 g23002 g53000 g79036
g69802 g45331 g55596 augustus_masked-scaffold09819-abinit-gene-0.4 maker-scaffold13163-snap-gene-0.2 augustus_masked-scaffold06564-abinit-gene-0.0 maker-scaffold06851-snap-gene-0.14 g76218 maker-scaffold38903-augustus-gene-0.2 g35079 g52363 g11084 g38467 g31323 maker-scaffold00237-snap-gene-0.41 g43836 g1781 g5355 maker-scaffold00055-augustus-gene-1.38 augustus_masked-scaffold21998-abinit-gene-0.0 g32518 g26643 g7514 g25882 g11256
g20039 g78351 g4066 snap_masked-scaffold01585-abinit-gene-0.19 g23683 g34758 maker-scaffold02530-snap-gene-0.34 g79029 maker-scaffold01595-augustus-gene-0.18 maker-scaffold08990-snap-gene-0.9 augustus_masked-scaffold34747-abinit-gene-0.1 g64118 augustus_masked-scaffold31407-abinit-gene-0.0 g44994 maker-scaffold09069-augustus-gene-0.9 maker-scaffold04467-augustus-gene-0.8 g78192 augustus_masked-scaffold17560-abinit-gene-0.0 g69989 g5761 maker-scaffold05834-augustus-gene-0.19 augustus_masked-scaffold02198-abinit-gene-0.2 g64660 g13807 maker-scaffold04388-snap-gene-0.19
augustus_masked-scaffold07503-abinit-gene-0.3 g40203 augustus_masked-scaffold05728-abinit-gene-0.5 g59478 maker-scaffold16405-snap-gene-0.9 g30994 maker-scaffold06515-snap-gene-0.17 maker-scaffold03404-snap-gene-0.37 g29315 maker-scaffold01424-augustus-gene-0.33 snap_masked-scaffold08852-abinit-gene-0.4 maker-scaffold04480-snap-gene-0.14 g9670 g35023 g53736 g47346 g50313 g26508 maker-scaffold06572-augustus-gene-0.6 g51076 snap_masked-scaffold03075-abinit-gene-0.11 g30465 maker-scaffold00265-snap-gene-0.31 g75734 maker-scaffold11697-augustus-gene-0.5
augustus_masked-scaffold25744-abinit-gene-0.0 g66014 maker-scaffold13577-snap-gene-0.9 g594 maker-scaffold01165-snap-gene-0.33 g12289 g72831 augustus_masked-scaffold00872-abinit-gene-0.9 augustus_masked-scaffold38177-abinit-gene-0.0 maker-scaffold00051-snap-gene-1.46 g47523 snap_masked-scaffold05026-abinit-gene-0.13 maker-scaffold00859-augustus-gene-0.54 g79506 maker-scaffold18014-snap-gene-0.5 augustus_masked-scaffold11140-abinit-gene-0.0 maker-scaffold06393-augustus-gene-0.9 augustus_masked-scaffold07205-abinit-gene-0.2 g65868 maker-scaffold07290-snap-gene-0.13 g59343 g51106 maker-scaffold00017-snap-gene-1.65 g3804 g56896
maker-scaffold00239-augustus-gene-0.40 g40313 augustus_masked-scaffold07842-abinit-gene-0.0 g51099 maker-scaffold03775-augustus-gene-0.15 g57184 g34927 g37860 g1305 g59763 g78988 g78675 augustus_masked-scaffold00619-abinit-gene-0.8 g62504 g2519 snap_masked-scaffold04187-abinit-gene-0.20 g63835 maker-scaffold00202-augustus-gene-1.17 g12302 maker-scaffold16404-snap-gene-0.8 g3245 g43012 g3095 maker-scaffold06164-snap-gene-0.13 maker-scaffold29725-snap-gene-0.3
g66898 g78560 maker-scaffold13322-augustus-gene-0.2 augustus_masked-scaffold11509-abinit-gene-0.1 g25238 g12137 maker-scaffold08241-augustus-gene-0.6 g56966 g6540 augustus_masked-scaffold04006-abinit-gene-0.3 g35661 g80128 maker-scaffold01375-snap-gene-0.41 g57257 g51251 maker-scaffold09832-snap-gene-0.7 augustus_masked-scaffold02092-abinit-gene-0.14 g65423 g47177 g7469 g76367 g44968 g70974 g31466 g74298
snap_masked-scaffold02299-abinit-gene-0.24 g61381 g78677 maker-scaffold07358-augustus-gene-0.16 maker-scaffold06012-augustus-gene-0.14 g13538 snap_masked-scaffold00359-abinit-gene-0.17 g18786 g10616 augustus_masked-scaffold00164-abinit-gene-1.2 g11586 g61159 maker-scaffold02268-snap-gene-0.23 maker-scaffold02132-augustus-gene-0.23 g14975 g79255 augustus_masked-scaffold05822-abinit-gene-0.0 g52283 augustus_masked-scaffold01686-abinit-gene-0.13 maker-scaffold01448-augustus-gene-0.24 g34537 g8797 g52995 g42052 g26457
maker-scaffold05857-augustus-gene-0.13 g41930 g20861 g43326 snap_masked-scaffold20888-abinit-gene-0.3 g66537 g7767 maker-scaffold00820-snap-gene-0.47 g76217 g61619 g39601 g27797 augustus_masked-scaffold10132-abinit-gene-0.0 maker-scaffold00273-augustus-gene-1.14 g29971 augustus_masked-scaffold03939-abinit-gene-0.6 g15160 maker-scaffold02283-augustus-gene-0.20 augustus_masked-scaffold00871-abinit-gene-0.11 g25083 maker-scaffold13542-augustus-gene-0.4 maker-scaffold13112-augustus-gene-0.3 maker-scaffold05921-augustus-gene-0.11 maker-scaffold04269-augustus-gene-0.26 g62542
g14207 maker-scaffold00004-augustus-gene-2.31 g60770 g68570 maker-scaffold20895-snap-gene-0.4 snap_masked-scaffold02395-abinit-gene-0.24 g38644 augustus_masked-scaffold01600-abinit-gene-0.4 g26873 g75263 g70924 maker-scaffold05675-snap-gene-0.14 g68238 g68196 maker-scaffold19688-augustus-gene-0.3 g29623 g64695 g66304 g39419 maker-scaffold06366-snap-gene-0.28 g47935 maker-scaffold06143-snap-gene-0.16 maker-scaffold02213-snap-gene-0.37 augustus_masked-scaffold00334-abinit-gene-1.7 snap_masked-scaffold39397-abinit-gene-0.2
g76948 g11834 maker-scaffold00105-augustus-gene-0.36 g48582 augustus_masked-scaffold04440-abinit-gene-0.3 g74561 g51935 g77993 maker-scaffold12336-augustus-gene-0.8 g66214 maker-scaffold04924-augustus-gene-0.13 g14874 maker-scaffold00396-augustus-gene-0.31 maker-scaffold03532-snap-gene-0.19 augustus_masked-scaffold08507-abinit-gene-0.2 g13507 g19373 g5502 g16154 g40651 augustus_masked-scaffold08328-abinit-gene-0.0 g64082 maker-scaffold03157-snap-gene-0.21 g19117 g33722
g16573 g47334 g55076 g1463 maker-scaffold00042-augustus-gene-2.17 g54602 snap_masked-scaffold06187-abinit-gene-0.7 maker-scaffold07636-snap-gene-0.8 maker-scaffold00078-snap-gene-1.48 maker-scaffold19641-snap-gene-0.6 g65927 g24242 maker-scaffold00296-snap-gene-0.28 augustus_masked-scaffold08702-abinit-gene-0.2 snap_masked-scaffold03479-abinit-gene-0.21 maker-scaffold09499-augustus-gene-0.4 g77082 maker-scaffold00143-augustus-gene-1.24 maker-scaffold08905-snap-gene-0.8 g63399 g11749 maker-scaffold04020-augustus-gene-0.25 g51578 g16388 augustus_masked-scaffold04746-abinit-gene-0.4
g43716 g22194 g46768 g77107 g47259 g44052 g10008 g39094 g45525 g33538 g23498 g67731 g79939 maker-scaffold05953-snap-gene-0.11 g70775 g32435 g60184 g58285 maker-scaffold10073-snap-gene-0.11 g48908 augustus_masked-scaffold00036-abinit-gene-0.0 maker-scaffold00494-augustus-gene-0.37 g49487 g78077 maker-scaffold02023-augustus-gene-0.31
maker-scaffold03806-augustus-gene-0.22 maker-scaffold10054-snap-gene-0.9 snap_masked-scaffold33507-abinit-gene-0.1 g64854 g59801 g30064 g17623 g48404 snap_masked-scaffold08952-abinit-gene-0.5 g75525 g8050 g59414 maker-scaffold04502-snap-gene-0.30 maker-scaffold03639-snap-gene-0.21 g54202 g78425 g66611 snap_masked-scaffold10795-abinit-gene-0.5 g69990 augustus_masked-scaffold31025-abinit-gene-0.0 g43245 g8726 maker-scaffold03627-augustus-gene-0.13 g59447 maker-scaffold01255-augustus-gene-0.26
g36712 maker-scaffold01954-augustus-gene-0.26 augustus_masked-scaffold17225-abinit-gene-0.0 g68870 maker-scaffold01252-snap-gene-0.48 maker-scaffold21851-snap-gene-0.4 g7539 g1163 g77253 g22294 augustus_masked-scaffold34683-abinit-gene-0.0 g38757 g56253 maker-scaffold00678-snap-gene-0.24 maker-scaffold07776-snap-gene-0.7 maker-scaffold00664-augustus-gene-0.32 g73491 g28176 g38150 g54270 g43116 g47152 g67695 g12385 maker-scaffold00802-snap-gene-0.46
augustus_masked-scaffold05304-abinit-gene-0.5 augustus_masked-scaffold00796-abinit-gene-0.5 augustus_masked-scaffold01840-abinit-gene-0.12 g78063 g139 g75235 maker-scaffold04966-augustus-gene-0.12 g17100 g6014 g51503 g76846 maker-scaffold05425-augustus-gene-0.12 g2400 g77516 maker-scaffold21249-snap-gene-0.9 maker-scaffold06385-snap-gene-0.18 g20523 g47020 g76802 maker-scaffold00581-augustus-gene-0.25 g17261 g78519 g69288 g74122 g23070
augustus_masked-scaffold16363-abinit-gene-0.0 snap_masked-scaffold07879-abinit-gene-0.6 g60786 augustus_masked-scaffold02715-abinit-gene-0.3 g17008 g27271 maker-scaffold15077-snap-gene-0.6 g25913 g35223 g60531 g4063 g35515 g45490 g32734 g80336 augustus_masked-scaffold01331-abinit-gene-0.5 augustus_masked-scaffold38449-abinit-gene-0.0 augustus_masked-scaffold01565-abinit-gene-0.0 maker-scaffold06542-snap-gene-0.9 augustus_masked-scaffold02760-abinit-gene-0.5 augustus_masked-scaffold03115-abinit-gene-0.4 g33582 maker-scaffold00240-augustus-gene-1.25 g56626 maker-scaffold33433-augustus-gene-0.6
maker-scaffold18537-augustus-gene-0.4 maker-scaffold08611-augustus-gene-0.7 augustus_masked-scaffold05591-abinit-gene-0.5 g73381 maker-scaffold04747-augustus-gene-0.13 g17055 g68656 g23092 g18154 g17140 maker-scaffold15955-augustus-gene-0.4 g76643 augustus_masked-scaffold07329-abinit-gene-0.5 maker-scaffold09275-augustus-gene-0.12 maker-scaffold01494-augustus-gene-0.32 g56619 g65734 g21570 g20798 g3174 g13569 maker-scaffold01294-snap-gene-0.32 g23285 g53548 maker-scaffold11271-snap-gene-0.26
maker-scaffold03827-augustus-gene-0.17 g69909 g59484 maker-scaffold10427-snap-gene-0.11 augustus_masked-scaffold19228-abinit-gene-0.0 augustus_masked-scaffold31694-abinit-gene-0.1 maker-scaffold23856-snap-gene-0.3 g11297 maker-scaffold00759-snap-gene-0.60 g33895 g39701 g29738 g60607 g57469 g36108 g42241 augustus_masked-scaffold05722-abinit-gene-0.0 g17931 g47059 augustus_masked-scaffold00400-abinit-gene-0.15 g74839 g29843 snap_masked-scaffold37550-abinit-gene-0.4 maker-scaffold02351-augustus-gene-0.20 g46110
g9433 g23879 g59298 g67063 g59318 g2642 g12310 augustus_masked-scaffold03514-abinit-gene-0.5 maker-scaffold00041-snap-gene-0.46 g17836 maker-scaffold06455-snap-gene-0.18 g42876 maker-scaffold06544-augustus-gene-0.15 g53799 g41757 maker-scaffold00406-snap-gene-0.46 snap_masked-scaffold11643-abinit-gene-0.2 g8371 snap_masked-scaffold01667-abinit-gene-0.27 g68486 g76249 g66110 g8642 g66703 g46167
g39271 maker-scaffold09021-snap-gene-0.7 snap_masked-scaffold36251-abinit-gene-0.2 g75811 g7005 g2438 g59453 g18124 maker-scaffold09862-snap-gene-0.8 augustus_masked-scaffold30351-abinit-gene-0.0 snap_masked-scaffold06052-abinit-gene-0.9 maker-scaffold02140-augustus-gene-0.22 g56866 g57539 g34787 g34834 maker-scaffold16687-augustus-gene-0.5 snap_masked-scaffold13046-abinit-gene-0.3 g54962 g22251 maker-scaffold02132-augustus-gene-0.27 g34152 g58970 g68134 g25429
g73857 g69048 g25374 g46838 augustus_masked-scaffold14222-abinit-gene-0.0 g14739 maker-scaffold12575-augustus-gene-0.6 g60624 g54063 g24030 g11512 augustus_masked-scaffold19615-abinit-gene-0.1 maker-scaffold02372-snap-gene-0.43 g49156 g11388 g52301 augustus_masked-scaffold06478-abinit-gene-0.7 g69999 g48381 g19795 g3574 augustus_masked-scaffold09864-abinit-gene-0.2 g58342 g73782 maker-scaffold05004-snap-gene-0.13
maker-scaffold02308-augustus-gene-0.26 maker-scaffold00741-augustus-gene-0.34 g4994 augustus_masked-scaffold08655-abinit-gene-0.1 augustus_masked-scaffold11778-abinit-gene-0.1 maker-scaffold05644-snap-gene-0.15 g54902 g8172 maker-scaffold13820-snap-gene-0.4 g38824 snap_masked-scaffold00116-abinit-gene-0.26 maker-scaffold08272-snap-gene-0.6 maker-scaffold14468-augustus-gene-0.7 maker-scaffold10043-augustus-gene-0.9 g79921 g49813 maker-scaffold04631-augustus-gene-0.18 g59142 maker-scaffold08701-snap-gene-0.7 maker-scaffold05939-snap-gene-0.19 g65267 maker-scaffold02135-augustus-gene-0.28 g62582 maker-scaffold00961-snap-gene-0.29 g31676
maker-scaffold01263-augustus-gene-0.29 maker-scaffold00491-augustus-gene-1.12 g60868 g12045 g73494 g32668 g64834 maker-scaffold02529-snap-gene-0.26 maker-scaffold02616-augustus-gene-0.23 maker-scaffold00331-snap-gene-0.24 augustus_masked-scaffold07309-abinit-gene-0.0 g77313 g65033 g68517 g39476 g2726 g39788 g41629 maker-scaffold03201-snap-gene-0.26 g42880 g40908 g46231 g28501 g71549 g58271
g21430 g47532 g60998 augustus_masked-scaffold00413-abinit-gene-0.7 maker-scaffold00352-augustus-gene-0.35 g22888 g6197 g58205 g54311 augustus_masked-scaffold02045-abinit-gene-0.2 maker-scaffold04746-snap-gene-0.20 g59895 maker-scaffold00410-snap-gene-0.54 maker-scaffold04874-augustus-gene-0.8 maker-scaffold17153-snap-gene-0.3 g66251 augustus_masked-scaffold01448-abinit-gene-0.6 g17913 maker-scaffold10513-augustus-gene-0.11 g76794 g2589 g55925 g77235 augustus_masked-scaffold05351-abinit-gene-0.4 g30531
maker-scaffold01391-augustus-gene-0.13 maker-scaffold31344-augustus-gene-0.3 augustus_masked-scaffold22926-abinit-gene-0.2 g72362 g42513 g68297 g21549 g66750 augustus_masked-scaffold00028-abinit-gene-2.5 maker-scaffold22356-snap-gene-0.6 g80020 g67535 g61847 maker-scaffold05702-snap-gene-0.17 maker-scaffold10102-snap-gene-0.9 g74074 g7584 g79805 augustus_masked-scaffold10156-abinit-gene-0.2 g78993 maker-scaffold04161-snap-gene-0.26 g45972 g30279 snap_masked-scaffold32004-abinit-gene-0.1 maker-scaffold00256-augustus-gene-0.32
g9141 maker-scaffold16864-augustus-gene-0.8 augustus_masked-scaffold00678-abinit-gene-0.6 maker-scaffold02033-snap-gene-0.32 maker-scaffold15950-snap-gene-0.6 g7402 g67504 maker-scaffold00489-snap-gene-0.38 snap_masked-scaffold08000-abinit-gene-0.8 maker-scaffold03370-snap-gene-0.26 maker-scaffold27168-augustus-gene-0.0 g25076 g5217 maker-scaffold14287-snap-gene-0.7 g65834 maker-scaffold04676-augustus-gene-0.13 g21086 augustus_masked-scaffold03126-abinit-gene-0.8 g4340 augustus_masked-scaffold01861-abinit-gene-0.8 maker-scaffold01186-snap-gene-0.47 snap_masked-scaffold00233-abinit-gene-1.37 g7615 maker-scaffold00032-snap-gene-1.47 g77274
maker-scaffold20304-augustus-gene-0.5 maker-scaffold27319-augustus-gene-0.4 g22943 maker-scaffold00324-snap-gene-0.45 g2170 maker-scaffold02101-snap-gene-0.30 g40929 maker-scaffold02463-snap-gene-0.33 g32413 g34879 g7658 g8084 g41721 g77453 snap_masked-scaffold05046-abinit-gene-0.7 g30963 g75239 g23566 g24044 snap_masked-scaffold16352-abinit-gene-0.2 g38115 maker-scaffold02238-snap-gene-0.23 g25224 maker-scaffold08299-augustus-gene-0.10 g11211
augustus_masked-scaffold00539-abinit-gene-1.5 maker-scaffold09596-augustus-gene-0.16 g63211 g69102 maker-scaffold02893-snap-gene-0.47 g6539 maker-scaffold04057-augustus-gene-0.16 maker-scaffold03541-snap-gene-0.19 maker-scaffold08225-augustus-gene-0.9 augustus_masked-scaffold06396-abinit-gene-0.2 maker-scaffold02316-augustus-gene-0.30 augustus_masked-scaffold02407-abinit-gene-0.14 snap_masked-scaffold36395-abinit-gene-0.5 augustus_masked-scaffold00381-abinit-gene-0.2 g5652 g19017 g73394 augustus_masked-scaffold00711-abinit-gene-0.2 g78979 g62505 g33515 g32396 g32287 augustus_masked-scaffold31718-abinit-gene-0.0 g40432
augustus_masked-scaffold21752-abinit-gene-0.0 g61105 g14711 maker-scaffold01628-augustus-gene-0.26 g38180 augustus_masked-scaffold13973-abinit-gene-0.0 snap_masked-scaffold01953-abinit-gene-0.15 snap_masked-scaffold04102-abinit-gene-0.22 g78040 g33805 augustus_masked-scaffold25224-abinit-gene-0.0 g45489 maker-scaffold00302-snap-gene-0.45 augustus_masked-scaffold01291-abinit-gene-0.9 g69577 g5596 maker-scaffold03579-snap-gene-0.20 maker-scaffold01613-snap-gene-0.43 g70874 g23056 maker-scaffold01551-snap-gene-0.40 g50274 g15387 g73647 maker-scaffold03611-augustus-gene-0.15
g65856 g49845 g56692 g28104 g4576 augustus_masked-scaffold00454-abinit-gene-1.6 augustus_masked-scaffold00676-abinit-gene-0.11 g23017 maker-scaffold07306-snap-gene-0.16 maker-scaffold02428-augustus-gene-0.21 maker-scaffold16197-augustus-gene-0.4 g54975 g49723 maker-scaffold00677-augustus-gene-0.33 snap_masked-scaffold01179-abinit-gene-0.22 g69057 maker-scaffold09280-snap-gene-0.9 maker-scaffold16039-snap-gene-0.5 g57308 g78994 g31847 maker-scaffold00993-snap-gene-0.59 g77488 g73189 snap_masked-scaffold05539-abinit-gene-0.14
g36396 g6984 g42485 g18046 g9270 maker-scaffold00077-snap-gene-1.32 snap_masked-scaffold02422-abinit-gene-0.18 g51673 maker-scaffold07918-snap-gene-0.10 g9364 g48018 maker-scaffold00396-augustus-gene-0.30 g27743 maker-scaffold01047-augustus-gene-0.44 g38647 augustus_masked-scaffold23892-abinit-gene-0.1 g12034 maker-scaffold08756-augustus-gene-0.10 g74810 augustus_masked-scaffold08938-abinit-gene-0.0 g43742 g54287 snap_masked-scaffold18145-abinit-gene-0.1 g72363 maker-scaffold00300-augustus-gene-0.24
maker-scaffold07340-augustus-gene-0.5 maker-scaffold01296-snap-gene-0.30 g69404 g80260 g30580 g78287 augustus_masked-scaffold06416-abinit-gene-0.3 g15113 g24093 g76498 g44381 g4390 maker-scaffold00280-snap-gene-0.32 g6428 g18765 g67996 augustus_masked-scaffold01338-abinit-gene-0.13 g24821 maker-scaffold36503-snap-gene-0.4 g17004 maker-scaffold00372-augustus-gene-1.14 maker-scaffold00737-augustus-gene-0.36 g35025 g56813 g39858
maker-scaffold00389-augustus-gene-1.14 maker-scaffold00458-snap-gene-0.43 augustus_masked-scaffold00771-abinit-gene-0.3 maker-scaffold01368-snap-gene-0.32 maker-scaffold14597-augustus-gene-0.4 g56337 snap_masked-scaffold39770-abinit-gene-0.5 maker-scaffold06382-augustus-gene-0.14 g47541 g36963 augustus_masked-scaffold08694-abinit-gene-0.2 g5290 g11462 maker-scaffold00718-augustus-gene-0.45 g22879 g78866 g6109 g21397 g22805 g31746 maker-scaffold04141-augustus-gene-0.7 g71062 g37466 g44680 g45774
g10668 g4869 g21028 maker-scaffold00054-augustus-gene-1.45 maker-scaffold02045-augustus-gene-0.25 g2896 augustus_masked-scaffold08273-abinit-gene-0.1 g57238 maker-scaffold01427-snap-gene-0.30 maker-scaffold01437-augustus-gene-0.26 maker-scaffold01209-snap-gene-0.39 snap_masked-scaffold03160-abinit-gene-0.10 g6967 g33914 maker-scaffold11691-snap-gene-0.10 g27908 maker-scaffold06360-augustus-gene-0.17 augustus_masked-scaffold21311-abinit-gene-0.0 augustus_masked-scaffold04783-abinit-gene-0.3 augustus_masked-scaffold10809-abinit-gene-0.1 g30007 g34305 augustus_masked-scaffold19405-abinit-gene-0.1 augustus_masked-scaffold03181-abinit-gene-0.7 g27641
